Pathway: Monobactam biosynthesis - Leptodesmis sichuanensis
KEGG pathway lsc00261
Organism: Leptodesmis sichuanensis (Prokaryotes > Bacteria > Cyanobacteriota > Leptodesmis)
Derived from the reference map by orthology, which does not show that the pathway is active here.
Class: Metabolism > Biosynthesis of other secondary metabolites

[Reactions]
* L-Aspartate => 4-Phospho-L-aspartate. ATP + L-Aspartate <=> ADP + 4-Phospho-L-aspartate (R00480, EC 2.7.2.4). Catalysed by aspartate kinase: KIK02_05970.
* Sulfate => Adenylyl sulfate. ATP + Sulfate <=> Diphosphate + Adenylyl sulfate (R00529, EC 2.7.7.4). Catalysed by sulfate adenylyltransferase: sat (KIK02_07085).
* Pyruvate + L-Aspartate 4-semialdehyde => (2S,4S)-4-Hydroxy-2,3,4,5-tetrahydrodipicolinate. L-Aspartate 4-semialdehyde + Pyruvate <=> (2S,4S)-4-Hydroxy-2,3,4,5-tetrahydrodipicolinate + H2O (R10147, EC 4.3.3.7). Catalysed by 4-hydroxy-tetrahydrodipicolinate synthase: dapA (KIK02_21000).
* (2S,4S)-4-Hydroxy-2,3,4,5-tetrahydrodipicolinate => 2,3,4,5-Tetrahydrodipicolinate. 2,3,4,5-Tetrahydrodipicolinate + NAD+ + H2O <=> (2S,4S)-4-Hydroxy-2,3,4,5-tetrahydrodipicolinate + NADH + H+ (R04198, EC 1.17.1.8). Catalysed by 4-hydroxy-tetrahydrodipicolinate reductase: dapB (KIK02_24030).
* (2S,4S)-4-Hydroxy-2,3,4,5-tetrahydrodipicolinate => 2,3,4,5-Tetrahydrodipicolinate. 2,3,4,5-Tetrahydrodipicolinate + NADP+ + H2O <=> (2S,4S)-4-Hydroxy-2,3,4,5-tetrahydrodipicolinate + NADPH + H+ (R04199, EC 1.17.1.8). Catalysed by 4-hydroxy-tetrahydrodipicolinate reductase: dapB.

[Other genes on the map]
* KIK02_21005: aspartate-semialdehyde dehydrogenase [K00133; EC 1.2.1.11]
